Trehalose biosynthesis in Sphingomonas jeddahensis

Class: Glycan biosynthesis. Proteins placed by automatic annotation (unreviewed entries).

Member: trehalose-phosphatase (EC 3.1.3.12). Genes: otsB (SPHI_00760, A0A1V2EXQ4)
  alpha,alpha-trehalose 6-phosphate + H2O = alpha,alpha-trehalose + phosphate [RHEA:23420]
Other members. Genes: treZ (SPHI_00940, A0A1V2EZ81)
